One subsystem of Path2Models BMID000000141359, a genome-scale metabolic model of Drosophila persimilis: 1 reaction and 3 genes.
The model assigns no subsystems; reactions are grouped by the KEGG pathway of their KEGG reaction, so a group may be only a fragment of its pathway. Arrows are two-way because the pipeline did not curate directions.

reaction | equation | compartment | EC | gene rule | PMID
L-tyrosine:2-oxoglutarate aminotransferase | 2-oxoglutarate + L-tyrosine zwitterion ⇌ 3-(4-hydroxyphenyl)pyruvate + L-glutamate | intracellular | 2.6.1.1, 2.6.1.5, 2.6.1.57, 2.6.1.9 | Tat [Dper_GL14927] or Got1 [Dper_GL10236] or Got2 [Dper_GL18459] | -

Subsystem: Novobiocin biosynthesis